Path2Models BMID000000142508: Biotin metabolism
Organism: Candida orthopsilosis (strain 90-125)
4 reactions and 2 genes.
The model assigns no subsystems; reactions are grouped by the KEGG pathway of their KEGG reaction, so a group may be only a fragment of its pathway. Arrows are two-way because the pipeline did not curate directions.

reaction | equation | compartment | EC | gene rule | PMID
MNXR934_i: biotin:CoA ligase (AMP-forming) | H(+) + ATP + biotin <=> diphosphate(3-) + biotinyl-5'-AMP | intracellular | 6.2.1.11, 6.3.4.10, 6.3.4.11, 6.3.4.15, 6.3.4.9 | CORT_0D00250 | -
MNXR48741_i: Biotinyl-5'-AMP:apo-[carboxylase] ligase (AMP-forming) | H(+) + AMP + Holo-[carboxylase] <=> biotinyl-5'-AMP + Apo-[carboxylase] | intracellular | 6.3.4.10, 6.3.4.11, 6.3.4.15, 6.3.4.9 | CORT_0D00250 | -
MNXR61371_i: glutaryl-[acp]-methyl-ester:malonyl-[acyl-carrier protein] C-acyltransferase (decarboxylating) | CO(2) + holo-[acyl-carrier protein] + 3-Ketopimeloyl-[acp] methyl ester <=> carboxyacetyl-[acyl-carrier protein] + Glutaryl-[acp] methyl ester | intracellular | 2.3.1.179, 2.3.1.41 | CEM1 | -
MNXR61367_i: malonyl-[acyl-carrier protein]-methyl-ester:malonyl-[acyl-carrier protein] C-acyltransferase | CO(2) + holo-[acyl-carrier protein] + 3-Ketoglutaryl-[acp] methyl ester <=> carboxyacetyl-[acyl-carrier protein] + Malonyl-[acp] methyl ester | intracellular | 2.3.1.179, 2.3.1.41 | CEM1 | -

Genes: CORT_0D00250, CEM1